Lysine metabolism in Lactobacillus paracasei subsp paracasei Lpp46
Subsystem of AGORA2 Lactobacillus paracasei subsp paracasei Lpp46, a genome-scale metabolic model of Lactobacillus paracasei subsp paracasei Lpp46, version 2.01. It holds 11 reactions and 16 genes.
Reactions are grouped by the subsystem they have in other AGORA2 strains.

1. Lysine biosynthesis AAA pathway 2/AcetylCoA to Lysine
   N2-Acetyl-L-aminoadipyl-delta-phosphate + NADPH => N2-Acetyl-L-aminoadipate semialdehyde + NADP+ + phosphate  (cytoplasm)
   Genes: WP_003562670.1 or LPP46_RS11695

2. N2-(D-1-carboxylethyl)-L-lysine:NADP+ oxidoreductase (L-lysine-forming)
   H2O + Lysopine + NADP+ <=> H+ + L-lysine + NADPH + Pyruvate  (cytoplasm)
   Genes: WP_003566103.1 or LPP46_RS10785

3. lysine decarboxylase, EC 4.1.1.18
   H+ + L-lysine => 1,5-Diaminopentane + CO2  (cytoplasm)
   Genes: WP_003598329.1

4. 4-hydroxy-tetrahydrodipicolinate synthase
   L-Aspartate 4-semialdehyde + Pyruvate <=> 4-hydroxy-tetrahydrodipicolinate + H2O + H+  (cytoplasm)
   Genes: 1256222.3.178.peg or 1256222.3.267.peg

5. 4-hydroxy-tetrahydrodipicolinate reductase
   4-hydroxy-tetrahydrodipicolinate + H+ + NADH <=> H2O + NAD+ + 2,3,4,5-Tetrahydrodipicolinate  (cytoplasm)
   Genes: 1256222.3.268.peg

6. L,L-diaminopimelate aminotransferase (irreversible)
   L-glutamate + H2O + H+ + 2,3,4,5-Tetrahydrodipicolinate => LL-2,6-Diaminoheptanedioate + 2-Oxoglutarate  (cytoplasm)
   Genes: 1256222.3.265.peg

7. diaminopimelate epimerase, EC 5.1.1.7
   LL-2,6-Diaminoheptanedioate <=> meso-2,6-Diaminoheptanedioate  (cytoplasm)
   Genes: WP_003562668.1 or LPP46_RS11690

8. diaminopimelate decarboxylase, EC 4.1.1.20
   meso-2,6-Diaminoheptanedioate + H+ => CO2 + L-lysine  (cytoplasm)
   Genes: 1256222.3.2457_21.peg or 1256222.3.2497_21.peg

9. Acetyl-L,L-diaminopimelate aminotransferase, EC 2.6.1.-
   2-Oxoglutarate + N6-Acetyl-LL-2,6-diaminoheptanedioate <=> N Acetyl L 2 amino 6 oxopimelate + L-glutamate  (cytoplasm)
   Genes: 1256222.3.266.peg

10. N6-(L-1,3-Dicarboxypropyl)-L-lysine:NAD+ oxidoreductase
   H2O + NAD+ + L-saccharopinate(1-) <=> L-allysine + L-glutamate + H+ + NADH  (cytoplasm)
   Genes: WP_003565069.1

11. N-acetyl-L,L-diaminopimelate deacetylase irreversible
   H2O + N6-Acetyl-LL-2,6-diaminoheptanedioate => LL-2,6-Diaminoheptanedioate + Acetate  (cytoplasm)
   Genes: 1256222.3.262_17.peg

Genes: 1256222.3.265.peg, 1256222.3.268.peg, 1256222.3.178.peg, 1256222.3.267.peg, WP_003562670.1, LPP46_RS11695, 1256222.3.266.peg, WP_003566103.1, LPP46_RS10785, 1256222.3.262_17.peg, 1256222.3.2457_21.peg, 1256222.3.2497_21.peg, WP_003562668.1, LPP46_RS11690, WP_003598329.1, WP_003565069.1